# Sulfur relay system - Bufo bufo (common toad)
KEGG pathway bbuf04122
Organism: Bufo bufo (common toad) (Eukaryotes > Animals > Amphibians > Anura)
The steps and any description are KEGG's general ones. This genome's genes are matched to them by orthology.
Class: Genetic Information Processing > Folding, sorting and degradation

[Interactions and regulation (reference wiring, genes placed by orthology)]
  NFS1 activates MPST group (MPST, 120978494 [TST], 120978496 [TST], 121002626 [TST]).
  MPST group activates MOCS3.
  CTU1 activates CTU2.
  NFS1 activates MOCS3.
  URM1 activates MOCS3.
  120992339 [MOCS2B] binds MOCS3 and MOCS2.

[Genes]
  MPST (120978493): 3-mercaptopyruvate sulfurtransferase [K01011; EC 2.8.1.1, 2.8.1.2]
  120978494: thiosulfate sulfurtransferase-like [K01011; EC 2.8.1.1, 2.8.1.2]
  120978496: thiosulfate sulfurtransferase-like [K01011; EC 2.8.1.1, 2.8.1.2]
  121002626: thiosulfate sulfurtransferase-like [K01011; EC 2.8.1.1, 2.8.1.2]
  120992339: molybdopterin synthase catalytic subunit-like isoform X1 [K03635; EC 2.8.1.12]
  NFS1 (121003172): cysteine desulfurase, mitochondrial [K04487; EC 2.8.1.7]
  MOCS3 (120998590): adenylyltransferase and sulfurtransferase MOCS3 [K11996; EC 2.7.7.80, 2.8.1.11]
  URM1 (120977074): ubiquitin related modifier 1 [K12161]
  CTU1 (120983423): cytoplasmic tRNA 2-thiolation protein 1 [K14168; EC 2.7.7.-]
  CTU2 (120980284): cytoplasmic tRNA 2-thiolation protein 2 [K14169]
  MOCS2 (120992340): molybdopterin synthase sulfur carrier subunit [K21232]
